1,4-dihydroxy-2-naphthoate biosynthesis I

Organism: Yersinia pestis CO92
Source: YPES214092Cyc 21.5 (computationally predicted pathway/genome database)

Identifier: PWY-5837
Pathway class: 1,4-Dihydroxy-2-Naphthoate Biosynthesis
Part of: superpathway of demethylmenaquinol-8 biosynthesis; superpathway of menaquinol-8 biosynthesis I
Linked pathways: chorismate -> chorismate biosynthesis I
Evidence: computational

Steps:
1. chorismate => isochorismate (EC 5.4.4.2; ISOCHORSYN-RXN)
   enzyme: menaquinone-specific isochorismate synthase, encoded by menF (YPO2528)
2. H+ + isochorismate + 2-oxoglutarate => 2-succinyl-5-enolpyruvyl-6-hydroxy-3-cyclohexene-1-carboxylate + CO2 (EC 2.2.1.9; 2.5.1.64-RXN)
   enzyme: 2-succinyl-5-enolpyruvyl-6-hydroxy-3- cyclohexene-1-carboxylate synthase, encoded by menD (YPO2527)
3. 2-succinyl-5-enolpyruvyl-6-hydroxy-3-cyclohexene-1-carboxylate => (1R,6R)-6-hydroxy-2-succinylcyclohexa-2,4-diene-1-carboxylate + pyruvate (EC 4.2.99.20; RXN-9310)
   no enzyme is linked to this step in the database
4. (1R,6R)-6-hydroxy-2-succinylcyclohexa-2,4-diene-1-carboxylate => 2-succinylbenzoate + H2O (EC 4.2.1.113; O-SUCCINYLBENZOATE-COA-SYN-RXN)
   enzyme: O-succinylbenzoate synthase, encoded by menC (YPO2524)
5. 2-succinylbenzoate + coenzyme A + ATP => 4-(2'-carboxyphenyl)-4-oxobutyryl-CoA + AMP + diphosphate (EC 6.2.1.26; O-SUCCINYLBENZOATE-COA-LIG-RXN)
   enzyme: O-succinylbenzoic acid--CoA ligase, encoded by menE (YPO2523)
6. H+ + 4-(2'-carboxyphenyl)-4-oxobutyryl-CoA => 1,4-dihydroxy-2-naphthoyl-CoA + H2O (EC 4.1.3.36; NAPHTHOATE-SYN-RXN)
   enzyme: naphthoate synthase, encoded by menB (YPO2525)
7. 1,4-dihydroxy-2-naphthoyl-CoA + H2O => H+ + 1,4-dihydroxy-2-naphthoate + coenzyme A (EC 3.1.2.28; RXN-9311)
   no enzyme is linked to this step in the database

Genes (5): menF, menD, menC, menE, menB
